# Riboflavin metabolism - Nocardioides piscis
KEGG pathway npi00740
Organism: Nocardioides piscis (Prokaryotes > Bacteria > Actinomycetota > Nocardioides)
The steps and any description are KEGG's general ones. This genome's genes are matched to them by orthology.
Class: Metabolism > Metabolism of cofactors and vitamins

## Riboflavin biosynthesis, plants and bacteria, GTP => riboflavin/FMN/FAD (module M00125, partly present)
(1) GTP => 2,5-Diamino-6-(5-phospho-D-ribosylamino)pyrimidin-4(3H)-one. GTP + 4 H2O <=> Formate + 2,5-Diamino-6-(5-phospho-D-ribosylamino)pyrimidin-4(3H)-one + 2 Orthophosphate (R00425, EC 3.5.4.25). Catalysed by 3,4-dihydroxy 2-butanone 4-phosphate synthase / GTP cyclohydrolase II: G7071_14155.
(2) 2,5-Diamino-6-(5-phospho-D-ribosylamino)pyrimidin-4(3H)-one => 5-Amino-6-(5'-phosphoribosylamino)uracil. 2,5-Diamino-6-(5-phospho-D-ribosylamino)pyrimidin-4(3H)-one + H2O <=> 5-Amino-6-(5'-phosphoribosylamino)uracil + Ammonia (R03459, EC 3.5.4.26). Catalysed by diaminohydroxyphosphoribosylaminopyrimidine deaminase / 5-amino-6-(5-phosphoribosylamino)uracil reductase: ribD (G7071_14145).
(3) 5-Amino-6-(5'-phosphoribosylamino)uracil => 5-Amino-6-(5'-phospho-D-ribitylamino)uracil. 5-Amino-6-(5'-phospho-D-ribitylamino)uracil + NADP+ <=> 5-Amino-6-(5'-phosphoribosylamino)uracil + NADPH + H+ (R03458, EC 1.1.1.193). Catalysed by diaminohydroxyphosphoribosylaminopyrimidine deaminase / 5-amino-6-(5-phosphoribosylamino)uracil reductase: ribD.
(4) 5-Amino-6-(5'-phospho-D-ribitylamino)uracil => 5-Amino-6-(1-D-ribitylamino)uracil. Reaction R07280. No gene is listed for this step.
(5) New starting compound: D-Ribulose 5-phosphate => L-3,4-Dihydroxybutan-2-one 4-phosphate. D-Ribulose 5-phosphate <=> L-3,4-Dihydroxybutan-2-one 4-phosphate + Formate (R07281, EC 4.1.99.12). Catalysed by 3,4-dihydroxy 2-butanone 4-phosphate synthase / GTP cyclohydrolase II: G7071_14155.
(6) 5-Amino-6-(1-D-ribitylamino)uracil + L-3,4-Dihydroxybutan-2-one 4-phosphate => 6,7-Dimethyl-8-(D-ribityl)lumazine. 5-Amino-6-(1-D-ribitylamino)uracil + L-3,4-Dihydroxybutan-2-one 4-phosphate <=> 6,7-Dimethyl-8-(D-ribityl)lumazine + 2 H2O + Orthophosphate (R04457, EC 2.5.1.78). Catalysed by 6,7-dimethyl-8-ribityllumazine synthase: G7071_14160.
(7) 6,7-Dimethyl-8-(D-ribityl)lumazine => Riboflavin. 2 6,7-Dimethyl-8-(D-ribityl)lumazine <=> Riboflavin + 5-Amino-6-(1-D-ribitylamino)uracil (R00066, EC 2.5.1.9). Catalysed by riboflavin synthase: G7071_14150.
(8) Riboflavin => FMN. ATP + Riboflavin <=> ADP + FMN (R00549, EC 2.7.1.26). Catalysed by riboflavin kinase / FMN adenylyltransferase: G7071_17355.
(9) FMN => FAD. ATP + FMN <=> Diphosphate + FAD (R00161, EC 2.7.7.2). Catalysed by riboflavin kinase / FMN adenylyltransferase: G7071_17355.

## Further reactions
- Reduced FMN => Dimethylbenzimidazole. Reduced FMN + Oxygen <=> Dimethylbenzimidazole + D-Erythrose 4-phosphate + H2O (R09083, EC 1.13.11.79). Catalysed by 5,6-dimethylbenzimidazole synthase: bluB (G7071_10085).
- FMN => Reduced FMN. Reduced FMN + NADP+ <=> FMN + NADPH + H+ (R05706, EC 1.5.1.38). Catalysed by FMN reductase: G7071_05580.

## Compounds on the reference map, across all species
FAD; GTP; FMN; D-Ribulose 5-phosphate; Dimethylallyl diphosphate; Riboflavin; Ribitol; Reduced riboflavin; 5-Amino-6-(5'-phosphoribosylamino)uracil; 2,5-Diamino-6-(5-phospho-D-ribosylamino)pyrimidin-4(3H)-one; FADH2; Prenol; Lumichrome; Reduced FMN; Dimethylbenzimidazole; 6,7-Dimethyl-8-(D-ribityl)lumazine; 5-Amino-6-(5'-phospho-D-ribitylamino)uracil; 5-Amino-6-(1-D-ribitylamino)uracil; 7-Hydroxy-6-methyl-8-ribityllumazine; L-3,4-Dihydroxybutan-2-one 4-phosphate; 2-Amino-5-formylamino-6-(5-phospho-D-ribosylamino)pyrimidin-4(3H)-one; 2,5-Diamino-6-(5-phospho-D-ribitylamino)pyrimidin-4(3H)-one; Dimethylallyl phosphate; Prenylated FMNH2

## Related pathways
- Pentose phosphate pathway; Pentose and glucuronate interconversions; Purine metabolism; Porphyrin metabolism; Terpenoid backbone biosynthesis
